Organism: Saccharum spontaneum
Source: MapMan bin assignment (PLAZA 5.0)

Genes assigned to this bin (11):
Sspon.01G0046980-1B, Sspon.01G0046980-2D, Sspon.01G0056840-1C, Sspon.01G0056840-2D, Sspon.02G0020350-1A, Sspon.02G0020350-2B, Sspon.02G0020350-3C, Sspon.02G0020350-4D, Sspon.03G0030040-1B, Sspon.03G0030040-1P, Sspon.03G0030040-2C

MapMan bin: RNA processing > organelle machinery > RNA modification > C-to-U RNA editing > RNA editing factor (OZ)
Identifier: 16.11.3.3.3
Parent bin: RNA processing > organelle machinery > RNA modification > C-to-U RNA editing
